Lysine biosynthesis in unclassified Lachnospiraceae (metagenomic species pangenome msp_0332)
Subsystem of Gut microbiome atlas model msp_0332, a genome-scale metabolic model of unclassified Lachnospiraceae (metagenomic species pangenome msp_0332). It holds 15 reactions.
The model file names no subsystems; reactions are grouped by the subsystem or pathway that their identifiers have in BiGG, VMH, KEGG or MetaCyc, so a group may be only a fragment of its pathway.

1. 2-Hydroxybutane-1,2,4-tricarboxylate 2-oxoglutarate-lyase (rxn00202), EC 2.3.3.14, 4.1.3.21
   H2O + Acetyl-CoA + 2-Oxoglutarate => CoA + H+ + Homocitrate  (cytosol)

2. L-2-Aminoadipate:2-oxoglutarate aminotransferase (rxn01423), EC 2.6.1.39
   2-Oxoglutarate + L-2-Aminoadipate <=> L-Glutamate + 2-Oxoadipate  (cytosol)

3. Acetyl-L,L-diaminopimelate aminotransferase (rxn03086), EC 2.6.1.-
   2-Oxoglutarate + N-acetyl-LL-2,6-diaminopimelate <=> L-Glutamate + L-2-Acetamido-6-oxopimelate  (cytosol)

4. N-Succinyl-L-2,6-diaminoheptanedioate:2-ocoglytarate (rxn03087), EC 2.6.1.17
   2-Oxoglutarate + N-Succinyl-L-2,6-diaminopimelate <=> L-Glutamate + N-Succinyl-L-2-amino-6-oxopimelate  (cytosol)

5. Acetyl-CoA:L-2,3,4,5-tetrahydrodipicolinate N2-acetyltransferase (rxn03030), EC 2.3.1.89
   H2O + Acetyl-CoA + tetrahydrodipicolinate <=> CoA + L-2-Acetamido-6-oxopimelate  (cytosol)

6. N6-Acetyl-LL-2,6-diaminoheptanedioate amidohydrolase (rxn01972), EC 3.5.1.47
   H2O + N-acetyl-LL-2,6-diaminopimelate => Acetate + LL-2,6-Diaminopimelate  (cytosol)

7. LL-2,6-Diaminoheptanedioate 2-epimerase (rxn01974), EC 5.1.1.7
   LL-2,6-Diaminopimelate <=> meso-2,6-Diaminopimelate  (cytosol)

8. meso-2,6-Diaminoheptanedioate carboxy-lyase (rxn00313), EC 4.1.1.20
   H+ + meso-2,6-Diaminopimelate => CO2 + L-Lysine  (cytosol)

9. N6-(L-1,3-Dicarboxypropyl)-L-lysine:NAD+ oxidoreductase (rxn00510), EC 1.5.1.7
   NADH + 2-Oxoglutarate + L-Lysine + H+ => H2O + NAD + Saccharopine  (cytosol)

10. meso-2,6-diaminoheptanedioate:NADP+ oxidoreductase (deaminating) (rxn01991), EC 1.4.1.16
   H2O + NADP + meso-2,6-Diaminopimelate <=> NADPH + NH3 + H+ + L-2-Amino-6-oxopimelate  (cytosol)

11. UDP-N-acetylmuramoyl-L-alanyl-D-glutamate:meso-2,6- (rxn02011), EC 6.3.2.13
   ATP + meso-2,6-Diaminopimelate + UDP-N-acetylmuramoyl-L-alanyl-D-glutamate => ADP + Phosphate + H+ + UDP-N-acetylmuramoyl-L-alanyl-D-gamma-glutamyl-meso-2-6-diaminopimelate  (cytosol)

12. UDP-N-acetylmuramoyl-L-alanyl-D-glutamyl-meso-2,6- (rxn03164), EC 6.3.2.10, 6.3.2.15
   ATP + Ala-Ala + UDP-N-acetylmuramoyl-L-alanyl-D-gamma-glutamyl-meso-2-6-diaminopimelate => ADP + Phosphate + H+ + UDP-N-acetylmuramoyl-L-alanyl-D-glutamyl-6-carboxy-L-lysyl-D-alanyl- D-alanine  (cytosol)

13. LL-2,6-diaminoheptanedioate:2-oxoglutarate aminotransferase (rxn07441), EC 2.6.1.83
   2-Oxoglutarate + LL-2,6-Diaminopimelate => H2O + L-Glutamate + H+ + tetrahydrodipicolinate  (cytosol)

14. 2,3,4,5-Tetrahydrodipicolinate:NAD+ oxidoreductase (rxn02928), EC 1.3.1.26
   NAD + tetrahydrodipicolinate <=> NADH + H+ + Dihydrodipicolinate  (cytosol)

15. 2,3,4,5-Tetrahydrodipicolinate:NADP+ oxidoreductase (rxn02929), EC 1.3.1.26
   NADP + tetrahydrodipicolinate <=> NADPH + H+ + Dihydrodipicolinate  (cytosol)